Homologous recombination - Phreatobacter cathodiphilus
KEGG pathway phr03440
Organism: Phreatobacter cathodiphilus (Prokaryotes > Bacteria > Alphaproteobacteria > Phreatobacter)
Projected from a reference pathway through KEGG orthologs, so not all of it need apply to this organism.
Class: Genetic Information Processing > Replication and repair

Genes
* recJ (C6569_08870): single-stranded-DNA-specific exonuclease RecJ [K07462; EC 3.1.-.-]
* C6569_07215: single-stranded DNA-binding protein [K03111]
* C6569_15380: DNA replication/repair protein RecF [K03629]
* C6569_08020: DNA repair protein RecO [K03584]
* C6569_16545: recombination protein RecR [K06187]
* recA (C6569_10445): recombinase RecA [K03553]
* C6569_15520: DNA polymerase I [K02335; EC 2.7.7.7]
* C6569_11285: Holliday junction branch migration protein RuvA [K03550]
* C6569_11280: Holliday junction branch migration DNA helicase RuvB [K03551; EC 5.6.2.4]
* C6569_12290: crossover junction endodeoxyribonuclease RuvC [K01159; EC 3.1.21.10]
* C6569_07320: ATP-dependent DNA helicase RecG [K03655; EC 5.6.2.4]
* C6569_20950: ATP-dependent RecD-like DNA helicase [K03581; EC 3.1.11.5]
* C6569_06460: DNA polymerase III subunit alpha [K02337; EC 2.7.7.7]
* C6569_14635: DNA polymerase III subunit beta [K02338; EC 2.7.7.7]
* C6569_16530: DNA polymerase III subunit gamma/tau [K02343; EC 2.7.7.7]
* C6569_19640: hypothetical protein [K02343; EC 2.7.7.7]
* C6569_19645: hypothetical protein [K02343; EC 2.7.7.7]
* C6569_18000: DNA polymerase III subunit delta [K02340; EC 2.7.7.7]
* C6569_07565: DNA polymerase III subunit delta' [K02341; EC 2.7.7.7]
* C6569_18065: DNA polymerase III subunit epsilon [K02342; EC 2.7.7.7]
* C6569_05375: DNA polymerase III subunit chi [K02339; EC 2.7.7.7]
* C6569_01410: primosomal protein N' [K04066; EC 5.6.2.4]
